Fatty acid beta-oxidation in Schumannella soli

Class: Lipid metabolism. Proteins placed by automatic annotation (unreviewed entries).

Member: 3-hydroxyacyl-CoA dehydrogenase (EC 1.1.1.35). Genes: FJ657_10275 (A0A506Y282)
  a (3S)-3-hydroxyacyl-CoA + NAD(+) = a 3-oxoacyl-CoA + NADH + H(+) [RHEA:22432]
